MapMan bin: Protein biosynthesis > translation initiation > Pre-Initiation Complex (PIC) module > eIF2 Met-tRNA binding factor activity
Species: Tarenaya hassleriana
Database: MapMan bin assignment (PLAZA 5.0)
Identifier: 17.4.1.2
Parent bin: Protein biosynthesis > translation initiation > Pre-Initiation Complex (PIC) module
Child terms with annotated genes: Protein biosynthesis > translation initiation > Pre-Initiation Complex (PIC) module > eIF2 Met-tRNA binding factor activity > eIF2 Met-tRNA binding factor complex (7); Protein biosynthesis > translation initiation > Pre-Initiation Complex (PIC) module > eIF2 Met-tRNA binding factor activity > eIF2-GTP hydrolysis activating factor (eIF5) (3); Protein biosynthesis > translation initiation > Pre-Initiation Complex (PIC) module > eIF2 Met-tRNA binding factor activity > eIF2-GDP recycling complex (eIF2B) (8); Protein biosynthesis > translation initiation > Pre-Initiation Complex (PIC) module > eIF2 Met-tRNA binding factor activity > eIF2-regulatory factor (eIF5C) (3); Protein biosynthesis > translation initiation > Pre-Initiation Complex (PIC) module > eIF2 Met-tRNA binding factor activity > eIF2-alpha kinase (GCN2) (1); Protein biosynthesis > translation initiation > Pre-Initiation Complex (PIC) module > eIF2 Met-tRNA binding factor activity > eIF2-alpha kinase co-activator (ILITHYIA/GCN1) (1); Protein biosynthesis > translation initiation > Pre-Initiation Complex (PIC) module > eIF2 Met-tRNA binding factor activity > eIF2-alpha kinase regulator (GCN20) (1)

Protein biosynthesis > translation initiation > Pre-Initiation Complex (PIC) module > eIF2 Met-tRNA binding factor activity > eIF2 Met-tRNA binding factor complex (7):
THA.LOC104810120 THA.LOC104801115 THA.LOC104814501 THA.LOC104826057 THA.LOC104824334 THA.LOC104827072 THA.LOC104804533

Protein biosynthesis > translation initiation > Pre-Initiation Complex (PIC) module > eIF2 Met-tRNA binding factor activity > eIF2-GTP hydrolysis activating factor (eIF5) (3):
- THA.LOC104800175
- THA.LOC104806803
- THA.LOC104816990

Protein biosynthesis > translation initiation > Pre-Initiation Complex (PIC) module > eIF2 Met-tRNA binding factor activity > eIF2-GDP recycling complex (eIF2B) (8):
THA.LOC104815600, THA.LOC104805553, THA.LOC104822485, THA.LOC104805832, THA.LOC104820408, THA.LOC104808352, THA.LOC104818980, THA.LOC104811208

Protein biosynthesis > translation initiation > Pre-Initiation Complex (PIC) module > eIF2 Met-tRNA binding factor activity > eIF2-regulatory factor (eIF5C) (3):
- THA.LOC104805704
- THA.LOC104821913
- THA.LOC104823808

Protein biosynthesis > translation initiation > Pre-Initiation Complex (PIC) module > eIF2 Met-tRNA binding factor activity > eIF2-alpha kinase (GCN2) (1):
- THA.LOC104803678

Protein biosynthesis > translation initiation > Pre-Initiation Complex (PIC) module > eIF2 Met-tRNA binding factor activity > eIF2-alpha kinase co-activator (ILITHYIA/GCN1) (1):
THA.LOC104821587

Protein biosynthesis > translation initiation > Pre-Initiation Complex (PIC) module > eIF2 Met-tRNA binding factor activity > eIF2-alpha kinase regulator (GCN20) (1):
- THA.LOC104823617
